One subsystem of 9544 (GEMsforTrophicLevels), a genome-scale metabolic model of Macaca mulatta: 93 reactions and 101 genes.

1. HMR_7654, EC 2.7.4.21
   5-pp-inspP5 + H2O => H+ + myo-inositol-hexakisphosphate + Pi  (nucleus)
   Genes: PPIP5K2 or IP6K1 or IP6K2 or IP6K3 or LOC717098

2. HMR_8800, EC 2.7.1.151
   1D-myo-inositol-1,3,4,6-tetrakisphosphate + ATP => 1D-myo-inositol-1,3,4,5,6-pentakisphosphate + ADP + H+  (nucleus)
   Genes: IPMK

3. HMR_8836, EC 2.7.4.21
   1D-myo-inositol-bisdiphosphate-tetrakisphosphate + 2 H2O => 1D-myo-inositol-1,3,4,5,6-pentakisphosphate + H+ + Pi + PPi  (nucleus)
   Genes: PPIP5K2 or IP6K1 or IP6K2 or IP6K3 or LOC717098

4. Phosphatidylinositol 4-Phosphate 3-Kinase, Endoplasmic Reticulum, EC 2.7.1.68
   ATP + 1-phosphatidyl-1D-myo-inositol-4-phosphate => ADP + H+ + 1-phosphatidyl-1D-myo-inositol-3,4-bisphosphate  (endoplasmic reticulum)
   Genes: PIK3C2B
   Evidence: PMID 9830063

5. 1D-chiro-inositol:NAD+ oxidoreductase, EC 1.1.1.369
   NAD+ + 1D-chiro-Inositol <=> H+ + NADH + 1-Keto-D-chiro-inositol  (cytosol)

6. HMR_0663, EC 3.1.4.11
   H2O + PI pool => 1,2-diacylglycerol-LD-PI pool + H+ + inositol-1-phosphate  (cytosol)
   Genes: PLCD1 or PLCB4 or PLCE1 or PLCB1 or PLCG2 or PLCG1 or ENSMMUG00000009626 or PLCL1 or PLCB3 or PLCD3 or PLCH2 or PLCH1 or PLCB2 or PLCZ1 or PLCL2
   Evidence: PMID 11509606, 7356635

7. HMR_4308, EC 5.5.1.4
   inositol-1-phosphate => glucose-6-phosphate  (cytosol)
   Genes: ISYNA1
   Evidence: PMID 12941308

8. HMR_6572, EC 5.5.1.4
   glucose-6-phosphate => 1D-myo-inositol-3-phosphate  (cytosol)
   Genes: ISYNA1

9. HMR_6571, EC 3.1.3.25
   1D-myo-inositol-3-phosphate + H2O => inositol + Pi  (cytosol)
   Genes: IMPA1 or BPNT2 or IMPA2

10. HMR_6539, EC 1.13.99.1
   inositol + O2 => glucuronate + H+ + H2O  (cytosol)
   Genes: MIOX
   Evidence: PMID 15504367, 2226462, 6822903

11. myo-Inositol:NAD+ 2-oxidoreductase, EC 1.1.1.18
   inositol + NAD+ <=> H+ + NADH + 2,4,6/3,5-Pentahydroxycyclohexanone  (cytosol)

12. HMR_6540, EC 3.1.3.25
   H2O + inositol-1-phosphate => inositol + Pi  (cytosol)
   Genes: IMPA1 or BPNT2 or IMPA2
   Evidence: PMID 1319157, 2829849, 2906139, 2999094

13. HMR_6542, EC 2.7.1.137
   ATP + PI pool => 1-phosphatidyl-1D-myo-inositol-3-phosphate + ADP + H+  (cytosol)
   Genes: PIK3C3

14. HMR_6543, EC 3.1.3.64
   1-phosphatidyl-1D-myo-inositol-3-phosphate + H2O => PI pool + Pi  (cytosol)
   Genes: MTMR12 or MTM1
   Evidence: PMID 7556092

15. HMR_6546, EC 2.7.1.67
   ATP + PI pool => 1-phosphatidyl-1D-myo-inositol-4-phosphate + ADP + H+  (cytosol)
   Genes: ENSMMUG00000003629 or PI4KB or ENSMMUG00000020033 or PI4KA
   Evidence: PMID 7556092

16. HMR_6547, EC 3.1.3.-
   1-phosphatidyl-1D-myo-inositol-4-phosphate + H2O => PI pool + Pi  (cytosol)
   Genes: TNS2 or MTMR7 or SACM1L or PTPDC1 or PMPCA or MTMR8 or PHPT1 or MTMR14 or PLPPR5 or INPP5F or INPPL1 or MTMR2 or MTMR1 or CTDSPL2 or MTMR6 or FIG4 or DUSP11 or SGPP1 or NT5C or PTPRQ or NT5M or PLPP7 or PLPP6 or SGPP2
   Evidence: PMID 7556092

17. HMR_6579, EC 2.7.1.68
   ATP + PI pool => 1-phosphatidyl-1D-myo-inositol-5-phosphate + ADP + H+  (cytosol)
   Genes: PIP5K1A or PIP5K1C or PIP5K1B or PIP5KL1
   Evidence: PMID 9211928, 10231032, 11493657, 10358929

18. HMR_6554, EC 2.7.1.149
   1-phosphatidyl-1D-myo-inositol-5-phosphate + ATP => ADP + H+ + phosphatidylinositol-4,5-bisphosphate  (cytosol)
   Genes: PIP4K2C or PIP4K2B or PIP4K2A
   Evidence: PMID 9356448, 7567999, 11756679, 9295334, 7556092

19. HMR_6552, EC 3.1.3.36
   H2O + phosphatidylinositol-4,5-bisphosphate => 1-phosphatidyl-1D-myo-inositol-4-phosphate + Pi  (cytosol)
   Genes: INPP5E or SYNJ1 or SYNJ2 or OCRL or INPP5B

20. HMR_6548, EC 2.7.1.154
   1-phosphatidyl-1D-myo-inositol-4-phosphate + ATP => 1-phosphatidyl-1D-myo-inositol-3,4-bisphosphate + ADP + H+  (cytosol)
   Genes: (PIK3C2B and PIK3C2A) or PIK3R5 or PIK3C2G

21. 1-Phosphatidyl-1D-Myo-Inositol-3, 4-Bisphosphate 4-Phosphohydrolase, EC 3.1.3.66
   1-phosphatidyl-1D-myo-inositol-3,4-bisphosphate + H2O => 1-phosphatidyl-1D-myo-inositol-3-phosphate + Pi  (cytosol)
   Genes: INPP4B or INPP4A

22. HMR_6544, EC 2.7.1.150
   1-phosphatidyl-1D-myo-inositol-3-phosphate + ATP => 1-phosphatidyl-myo-inositol-3,5-bisphosphate + ADP + H+  (cytosol)
   Genes: PIKFYVE
   Evidence: PMID 9211928, 10231032, 11493657, 10358929

23. HMR 6545, EC 3.1.3.-
   1-phosphatidyl-myo-inositol-3,5-bisphosphate + H2O => 1-phosphatidyl-1D-myo-inositol-3-phosphate + Pi  (cytosol)
   Genes: TNS2 or MTMR7 or SACM1L or PTPDC1 or PMPCA or MTMR8 or PHPT1 or MTMR14 or PLPPR5 or INPP5F or INPPL1 or MTMR2 or MTMR1 or CTDSPL2 or MTMR6 or FIG4 or DUSP11 or SGPP1 or NT5C or PTPRQ or NT5M or PLPP7 or PLPP6 or SGPP2 or ASB12

24. HMR_8813, EC 2.7.1.68
   1-phosphatidyl-1D-myo-inositol-3-phosphate + ATP => 1-phosphatidyl-1D-myo-inositol-3,4-bisphosphate + ADP + H+  (cytosol)
   Genes: PIP5K1A or PIP5K1C or PIP5K1B or PIP5KL1

25. Phosphatidylinositol-3, 4, 5-Trisphosphate 3-Phosphatase, EC 3.1.3.67
   1-phosphatidyl-1D-myo-inositol-3,4-bisphosphate + H2O => 1-phosphatidyl-1D-myo-inositol-4-phosphate + Pi  (cytosol)
   Genes: ENSMMUG00000063061

26. HMR_6551, EC 2.7.1.68
   1-phosphatidyl-1D-myo-inositol-4-phosphate + ATP => ADP + H+ + phosphatidylinositol-4,5-bisphosphate  (cytosol)
   Genes: PIP5K1A or PIP5K1C or PIP5K1B or PIP5KL1

27. HMR_6553, EC 3.1.3.78
   H2O + phosphatidylinositol-4,5-bisphosphate => 1-phosphatidyl-1D-myo-inositol-5-phosphate + Pi  (cytosol)
   Genes: PIP4P2 or PIP4P1

28. Phosphatidylinositol-3, 4, 5-Trisphosphate 3-Phosphatase, EC 3.1.3.67
   1-phosphatidyl-1D-myo-inositol-5-phosphate + H2O => PI pool + Pi  (cytosol)
   Genes: ENSMMUG00000063061
   Evidence: PMID 7556092, 9367831

29. HMR_6587, EC 2.7.1.137
   1-phosphatidyl-1D-myo-inositol-5-phosphate + ATP => 1-phosphatidyl-myo-inositol-3,5-bisphosphate + ADP + H+  (cytosol)
   Genes: PIK3C3
   Evidence: PMID 9211928, 9043658, 11493657, 10358929

30. HMR_8824, EC 2.7.1.137
   1-phosphatidyl-1D-myo-inositol-5-phosphate + ATP => ADP + H+ + phosphatidylinositol-3,5-bisphosphate  (cytosol)
   Genes: PIK3C3

31. HMR_6591, EC 3.1.3.-
   H2O + phosphatidylinositol-3,5-bisphosphate => 1-phosphatidyl-1D-myo-inositol-5-phosphate + Pi  (cytosol)
   Genes: TNS2 or MTMR7 or SACM1L or PTPDC1 or PMPCA or MTMR8 or PHPT1 or MTMR14 or PLPPR5 or INPP5F or INPPL1 or MTMR2 or MTMR1 or CTDSPL2 or MTMR6 or FIG4 or DUSP11 or SGPP1 or NT5C or PTPRQ or NT5M or PLPP7 or PLPP6 or SGPP2
   Evidence: PMID 7556092

32. 1-Phosphatidylinositol-4-Phosphate 5-Kinase, EC 2.7.1.68
   ATP + phosphatidylinositol-3,5-bisphosphate => ADP + H+ + phosphatidylinositol-3,4,5-trisphosphate  (cytosol)
   Genes: PIP5K1A or PIP5K1C or PIP5K1B or PIP5KL1
   Evidence: PMID 9211928, 10231032, 11493657, 10358929

33. HMR_6556, EC 3.1.3.67
   H2O + phosphatidylinositol-3,4,5-trisphosphate => phosphatidylinositol-4,5-bisphosphate + Pi  (cytosol)
   Genes: ENSMMUG00000063061

34. HMR_6555, EC 2.7.1.153
   ATP + phosphatidylinositol-4,5-bisphosphate => ADP + H+ + phosphatidylinositol-3,4,5-trisphosphate  (cytosol)
   Genes: (PIK3CA and PIK3R1) or PIK3R2 or PIK3R6 or PIK3R5 or PIK3CD or PIK3CB or PIK3CG or HCST

35. HMR_6557, EC 3.1.3.-
   H2O + phosphatidylinositol-3,4,5-trisphosphate => 1-phosphatidyl-1D-myo-inositol-3,4-bisphosphate + Pi  (cytosol)
   Genes: TNS2 or MTMR7 or SACM1L or PTPDC1 or PMPCA or MTMR8 or PHPT1 or MTMR14 or PLPPR5 or INPP5F or INPPL1 or MTMR2 or MTMR1 or CTDSPL2 or MTMR6 or FIG4 or DUSP11 or SGPP1 or NT5C or PTPRQ or NT5M or PLPP7 or PLPP6 or SGPP2 or ASB12
   Evidence: PMID 7556092

36. HMR_6592, EC 2.7.1.68
   1-phosphatidyl-1D-myo-inositol-3,4-bisphosphate + ATP => ADP + H+ + phosphatidylinositol-3,4,5-trisphosphate  (cytosol)
   Genes: PIP5K1A or PIP5K1C or PIP5K1B or PIP5KL1
   Evidence: PMID 9211928, 10231032, 11493657, 10358929

37. Phosphatidylinositol-3, 4, 5-Trisphosphate 3-Phosphatase, EC 3.1.3.67
   H2O + phosphatidylinositol-3,4,5-trisphosphate => phosphatidylinositol-3,5-bisphosphate + Pi  (cytosol)
   Genes: ENSMMUG00000063061
   Evidence: PMID 7556092

38. HMR_6559, EC 3.1.4.11
   H2O + phosphatidylinositol-4,5-bisphosphate => 1,2-diacylglycerol-LD-PI pool + D-myo-inositol-1,4,5-trisphosphate + H+  (cytosol)
   Genes: PLCD1 or PLCB4 or PLCE1 or PLCB1 or PLCG2 or PLCG1 or ENSMMUG00000009626 or PLCL1 or PLCB3 or PLCD3 or PLCH2 or PLCH1 or PLCB2 or PLCZ1 or PLCL2

39. HMR_6560, EC 3.1.3.56
   D-myo-inositol-1,4,5-trisphosphate + H2O => 1D-myo-inositol-1,4-bisphosphate + Pi  (cytosol)
   Genes: INPP5K or INPP5A or INPP5J

40. HMR_6561, EC 3.1.3.57
   1D-myo-inositol-1,4-bisphosphate + H2O => 1D-myo-inositol-4-phosphate + Pi  (cytosol)
   Genes: INPP1

41. HMR_6562, EC 3.1.3.25
   1D-myo-inositol-4-phosphate + H2O => inositol + Pi  (cytosol)
   Genes: IMPA1 or BPNT2 or IMPA2

42. HMR_8806
   1D-myo-inositol-1,4-bisphosphate + H2O => inositol-1-phosphate + Pi  (cytosol)

43. HMR_6563, EC 2.7.1.127
   ATP + D-myo-inositol-1,4,5-trisphosphate => 1D-myo-inositol-1,3,4,5-tetrakisphosphate + ADP + H+  (cytosol)
   Genes: ITPKA or ITPKC or ITPKB

44. HMR_6565, EC 3.1.3.56, 3.1.3.86
   1D-myo-inositol-1,3,4,5-tetrakisphosphate + H2O => 1D-myo-inositol-1,3,4-trisphosphate + Pi  (cytosol)
   Genes: INPP5K or INPP5A or INPP5D or INPP5J

45. HMR_6566, EC 2.7.1.159
   1D-myo-inositol-1,3,4-trisphosphate + ATP => 1D-myo-inositol-1,3,4,5-tetrakisphosphate + ADP + H+  (cytosol)
   Genes: ITPK1

46. HMR_6567, EC 2.7.1.159
   1D-myo-inositol-1,3,4-trisphosphate + ATP => 1D-myo-inositol-1,3,4,6-tetrakisphosphate + ADP + H+  (cytosol)
   Genes: ITPK1

47. HMR_6568, EC 2.7.1.140
   1D-myo-inositol-1,3,4,6-tetrakisphosphate + ATP => 1D-myo-inositol-1,3,4,5,6-pentakisphosphate + ADP + H+  (cytosol)
   Genes: IPMK

48. HMR_6575, EC 2.7.1.134
   1D-myo-inositol-1,3,4,5,6-pentakisphosphate + ADP + H+ <=> 1D-myo-inositol-3,4,5,6-tetrakisphosphate + ATP  (cytosol)
   Genes: ITPK1

49. HMR_6576, EC 2.7.1.158
   1D-myo-inositol-1,3,4,5,6-pentakisphosphate + ATP => ADP + H+ + myo-inositol-hexakisphosphate  (cytosol)
   Genes: IPPK

50. HMR_7652, EC 2.7.4.21
   ATP + myo-inositol-hexakisphosphate => 5-pp-inspP5 + ADP  (cytosol)
   Genes: PPIP5K2 or IP6K1 or IP6K2 or IP6K3 or LOC717098

51. HMR_7655, EC 3.6.1.52
   5-pp-inspP5 + H2O => H+ + myo-inositol-hexakisphosphate + Pi  (cytosol)
   Genes: LOC695959 or NUDT10 or NUDT4

52. HMR_7656, EC 2.7.4.24
   5-pp-inspP5 + ATP => 1D-myo-inositol-bisdiphosphate-tetrakisphosphate + ADP  (cytosol)
   Genes: PPIP5K2 or LOC717098

53. HMR_8835, EC 2.7.4.21
   1D-myo-inositol-bisdiphosphate-tetrakisphosphate + 2 H2O => 1D-myo-inositol-1,3,4,5,6-pentakisphosphate + H+ + Pi + PPi  (cytosol)
   Genes: PPIP5K2 or IP6K1 or IP6K2 or IP6K3 or LOC717098

54. HMR_10067
   1D-myo-inositol-1,3,4,5,6-pentakisphosphate + H2O => 1D-myo-inositol-1,4,5,6-tetrakisphosphate + Pi  (cytosol)
   Genes: IPMK

55. HMR_6574, EC 2.7.1.151
   1D-myo-inositol-1,4,5,6-tetrakisphosphate + ATP => 1D-myo-inositol-1,3,4,5,6-pentakisphosphate + ADP + H+  (cytosol)
   Genes: IPMK

56. HMR_10068
   1D-myo-inositol-1,4,5,6-tetrakisphosphate + H2O => D-myo-inositol-1,4,5-trisphosphate + Pi  (cytosol)

57. HMR_6573, EC 2.7.1.151
   ATP + D-myo-inositol-1,4,5-trisphosphate => 1D-myo-inositol-1,4,5,6-tetrakisphosphate + ADP + H+  (cytosol)
   Genes: IPMK

58. HMR_6569, EC 3.1.3.57
   1D-myo-inositol-1,3,4-trisphosphate + H2O => 1D-myo-inositol-3,4-bisphosphate + Pi  (cytosol)
   Genes: INPP1

59. HMR_6570, EC 3.1.3.66
   1D-myo-inositol-3,4-bisphosphate + H2O => 1D-myo-inositol-3-phosphate + Pi  (cytosol)
   Genes: INPP4B or INPP4A

60. HMR_8801
   1D-myo-inositol-1,3,4-trisphosphate + H2O => inositol-1,3-bisphosphate + Pi  (cytosol)

61. HMR_8802
   H2O + inositol-1,3-bisphosphate => inositol-1-phosphate + Pi  (cytosol)
   Genes: MTM1

62. HMR_8822, EC 3.1.4.11
   1-phosphatidyl-1D-myo-inositol-4-phosphate + H2O => 1,2-diacylglycerol-LD-PI pool + 1D-myo-inositol-1,4-bisphosphate + H+  (cytosol)
   Genes: PLCD1 or PLCB4 or PLCE1 or PLCB1 or PLCG2 or PLCG1 or ENSMMUG00000009626 or PLCL1 or PLCB3 or PLCD3 or PLCH2 or PLCH1 or PLCB2 or PLCZ1 or PLCL2

63. HMR_8815, EC 2.7.1.68
   1-phosphatidyl-1D-myo-inositol-3-phosphate + ATP => ADP + H+ + phosphatidylinositol-3,5-bisphosphate  (cytosol)
   Genes: PIP5K1A or PIP5K1C or PIP5K1B or PIP5KL1

64. 1-Phosphatidylinositol-4-Phosphate 5-Kinase, EC 2.7.1.68
   ATP + PI pool => 1-phosphatidyl-1D-myo-inositol-5-phosphate + ADP + H+  (Golgi apparatus)
   Genes: PIP5K1A or PIP5K1C or PIP5K1B or PIP5KL1
   Evidence: PMID 9211928, 10231032, 11493657, 10358929

65. Phosphatidylinositol-3, 4, 5-Trisphosphate 3-Phosphatase, EC 3.1.3.67
   1-phosphatidyl-1D-myo-inositol-5-phosphate + H2O => PI pool + Pi  (Golgi apparatus)
   Genes: ENSMMUG00000063061
   Evidence: PMID 7556092, 9367831

66. HMR_6588, EC 2.7.1.137
   1-phosphatidyl-1D-myo-inositol-5-phosphate + ATP => 1-phosphatidyl-myo-inositol-3,5-bisphosphate + ADP + H+  (Golgi apparatus)
   Genes: PIK3C3
   Evidence: PMID 9211928, 9043658, 11493657, 10358929

67. HMR_6581, EC 2.7.1.68
   ATP + PI pool => 1-phosphatidyl-1D-myo-inositol-5-phosphate + ADP + H+  (endoplasmic reticulum)
   Genes: PIP5K1A or PIP5K1C or PIP5K1B or PIP5KL1
   Evidence: PMID 9211928, 10231032, 11493657, 10358929

68. HMR_6585, EC 3.1.3.67
   1-phosphatidyl-1D-myo-inositol-5-phosphate + H2O => PI pool + Pi  (endoplasmic reticulum)
   Genes: ENSMMUG00000063061
   Evidence: PMID 7556092, 9367831

69. HMR_8827, EC 2.7.1.154
   ATP + PI pool => 1-phosphatidyl-1D-myo-inositol-3-phosphate + ADP + H+  (endoplasmic reticulum)
   Genes: (PIK3C2B and PIK3C2A) or PIK3C2G

70. HMR_6589, EC 2.7.1.137
   1-phosphatidyl-1D-myo-inositol-5-phosphate + ATP => 1-phosphatidyl-myo-inositol-3,5-bisphosphate + ADP + H+  (endoplasmic reticulum)
   Genes: PIK3C3
   Evidence: PMID 9211928, 9043658, 11493657, 10358929

71. HMR_8825, EC 2.7.1.154
   1-phosphatidyl-1D-myo-inositol-5-phosphate + ATP => ADP + H+ + phosphatidylinositol-3,5-bisphosphate  (endoplasmic reticulum)
   Genes: (PIK3C2B and PIK3C2A) or PIK3C2G

72. HMR_8799, EC 2.7.1.151
   1D-myo-inositol-1,3,4,5-tetrakisphosphate + ATP => 1D-myo-inositol-1,3,4,5,6-pentakisphosphate + ADP + H+  (nucleus)
   Genes: IPMK

73. HMR_8803, EC 2.7.1.151
   1D-myo-inositol-1,4,5,6-tetrakisphosphate + ATP => 1D-myo-inositol-1,3,4,5,6-pentakisphosphate + ADP + H+  (nucleus)
   Genes: IPMK

74. HMR_8804, EC 2.7.1.151
   ATP + D-myo-inositol-1,4,5-trisphosphate => 1D-myo-inositol-1,4,5,6-tetrakisphosphate + ADP + H+  (nucleus)
   Genes: IPMK

75. HMR_8805, EC 2.7.1.151
   ATP + D-myo-inositol-1,4,5-trisphosphate => 1D-myo-inositol-1,3,4,5-tetrakisphosphate + ADP + H+  (nucleus)
   Genes: IPMK

76. HMR_8808
   H2O + phosphatidylinositol-3,4,5-trisphosphate => 1-phosphatidyl-1D-myo-inositol-3,4-bisphosphate + Pi  (nucleus)
   Genes: INPP5D or INPPL1

77. HMR_8809
   1-phosphatidyl-1D-myo-inositol-3,4-bisphosphate + H2O => 1-phosphatidyl-1D-myo-inositol-4-phosphate + Pi  (nucleus)
   Genes: MTM1

78. HMR_8819
   1-phosphatidyl-1D-myo-inositol-4-phosphate + ATP => 1-phosphatidyl-1D-myo-inositol-3,4-bisphosphate + ADP + H+  (nucleus)
   Genes: (PIK3C2B and PIK3C2A) or PIK3C2G

79. HMR_8810
   1-phosphatidyl-1D-myo-inositol-3,4-bisphosphate + H2O => 1-phosphatidyl-1D-myo-inositol-3-phosphate + Pi  (nucleus)
   Genes: INPP4B or INPP4A

80. HMR_8812
   1-phosphatidyl-1D-myo-inositol-3-phosphate + H2O => PI pool + Pi  (nucleus)
   Genes: MTM1

81. HMR_8829
   ATP + PI pool => 1-phosphatidyl-1D-myo-inositol-3-phosphate + ADP + H+  (nucleus)
   Genes: PIK3C3

82. HMR_8814
   1-phosphatidyl-1D-myo-inositol-3-phosphate + ATP => 1-phosphatidyl-1D-myo-inositol-3,4-bisphosphate + ADP + H+  (nucleus)
   Genes: PIP5K1A or PIP5K1C or PIP5K1B or PIP5KL1

83. HMR_8811
   1-phosphatidyl-1D-myo-inositol-3,4-bisphosphate + ATP => ADP + H+ + phosphatidylinositol-3,4,5-trisphosphate  (nucleus)
   Genes: PIP5K1A or PIP5K1C or PIP5K1B or PIP5KL1

84. HMR_8830
   ATP + PI pool => 1-phosphatidyl-1D-myo-inositol-4-phosphate + ADP + H+  (nucleus)
   Genes: ENSMMUG00000003629 or PI4KB or ENSMMUG00000020033 or PI4KA

85. HMR_8820
   1-phosphatidyl-1D-myo-inositol-4-phosphate + H2O => PI pool + Pi  (nucleus)

86. HMR_8831
   ATP + PI pool => 1-phosphatidyl-1D-myo-inositol-5-phosphate + ADP + H+  (nucleus)
   Genes: PIP5K1A or PIP5K1C or PIP5K1B or PIP5KL1

87. HMR_8826
   1-phosphatidyl-1D-myo-inositol-5-phosphate + ATP => ADP + H+ + phosphatidylinositol-4,5-bisphosphate  (nucleus)
   Genes: PIP4K2C or PIP4K2B or PIP4K2A

88. HMR_8816
   ATP + phosphatidylinositol-4,5-bisphosphate => ADP + H+ + phosphatidylinositol-3,4,5-trisphosphate  (nucleus)
   Genes: PIK3CA or PIK3CD or PIK3CB or PIK3CG

89. HMR_8817
   H2O + phosphatidylinositol-4,5-bisphosphate => 1-phosphatidyl-1D-myo-inositol-4-phosphate + Pi  (nucleus)
   Genes: INPP5E or SYNJ1 or SYNJ2 or OCRL or INPP5B

90. HMR_8821
   1-phosphatidyl-1D-myo-inositol-4-phosphate + ATP => ADP + H+ + phosphatidylinositol-4,5-bisphosphate  (nucleus)
   Genes: PIP5K1A or PIP5K1C or PIP5K1B or PIP5KL1

91. HMR_8818, EC 3.1.4.11
   H2O + phosphatidylinositol-4,5-bisphosphate => D-myo-inositol-1,4,5-trisphosphate + H+ + 1,2-diacylglycerol-LD-PI pool  (nucleus)
   Genes: PLCD1 or PLCB4 or PLCE1 or PLCB1 or PLCG2 or PLCG1 or ENSMMUG00000009626 or PLCB3 or PLCD3 or PLCB2 or PLCZ1

92. HMR_8823, EC 3.1.4.11
   1-phosphatidyl-1D-myo-inositol-4-phosphate + H2O => 1D-myo-inositol-1,4-bisphosphate + H+ + 1,2-diacylglycerol-LD-PI pool  (nucleus)
   Genes: PLCB1

93. HMR_8833, EC 3.1.4.11
   H2O + PI pool => H+ + inositol-1-phosphate + 1,2-diacylglycerol-LD-PI pool  (nucleus)
   Genes: PLCB1

Subsystem: Inositol phosphate metabolism